L-threonine degradation via oxydo-reductase pathway in Christiangramia aestuarii

Class: Amino-acid degradation. Proteins placed by automatic annotation (unreviewed entries).

Sub-pathway: glycine from L-threonine
Step 2 of 2: glycine C-acetyltransferase (EC 2.3.1.29). Genes: kbl (FLP08_12735, A0A7K1LRK7)
  glycine + acetyl-CoA = (2S)-2-amino-3-oxobutanoate + CoA [RHEA:20736]
